A KEGG organism pathway
Organism: Spiroplasma taiwanense (Prokaryotes > Bacteria > Mycoplasmatota > Spiroplasma)
Derived from the reference map by orthology, which does not show that the pathway is active here.

[Genes]
pcrA (STAIW_v1c01040): ATP-dependent DNA helicase [K03657; EC 5.6.2.4]
xseA (STAIW_v1c06030): exodeoxyribonuclease VII large subunit [K03601; EC 3.1.11.6]
STAIW_v1c06020: hypothetical protein [K03602; EC 3.1.11.6]
ssbA (STAIW_v1c00220): single-strand DNA-binding protein [K03111]
ssbA (STAIW_v1c04480): single-strand DNA-binding protein [K03111]
dnaE (STAIW_v1c09610): DNA polymerase III subunit alpha [K02337; EC 2.7.7.7]
polC (STAIW_v1c08380): DNA polymerase III subunit alpha (PolC) [K03763; EC 2.7.7.7]
dnaN (STAIW_v1c00020): DNA polymerase III subunit beta [K02338; EC 2.7.7.7]
dnaX (STAIW_v1c00070): DNA polymerase III subunits gamma and tau [K02343; EC 2.7.7.7]
holA (STAIW_v1c05890): DNA polymerase III subunit delta [K02340; EC 2.7.7.7]
holB (STAIW_v1c00100): DNA polymerase III subunit delta' [K02341; EC 2.7.7.7]
ligA (STAIW_v1c01490): NAD-dependent DNA ligase [K01972; EC 6.5.1.2]

This pathway is Mismatch repair - Spiroplasma taiwanense.
KEGG pathway stai03430
Class: Genetic Information Processing > Replication and repair
